photosynthesis light reactions

Organism: Oryza rufipogon
Source: OrufipogonCyc enzyme list, placed on PMN pathways by enzyme name (computationally predicted pathway/genome database)

Identifier: PWY-101
Pathway class: Electron Transfer Chains; Photosynthesis
Part of: oxygenic photosynthesis
Expected taxonomic range: Cyanobacteriota; Dictyochophyceae; Glaucocystophyceae; Chlorarachniophyceae; Raphidophyceae; Eustigmatophyceae; Dinophyceae; Chromerida; Bacillariophyta; Cryptophyta; Haptophyceae; Xanthophyceae; Chlorophyta; Euglenozoa; Rhodophyta; Phaeophyceae; Chrysophyceae; Bacteria; Viridiplantae
Evidence in the reference record: experimental

Summary (from the reference record of this pathway):
Photosynthesis is composed of two processes, the light reactions and the dark reactions. The light reactions take place in the two photosystems - photosystem I and photosystem II, where light energy is harvested and is used to power the transfer of electrons from water, via a series of electron donors and acceptors, to the final acceptor NADP+, which is reduced to NADPH. The NADPH generated by the light reactions is used for sugar synthesis in the dark reactions. The light reactions also generate a proton motive force across the thylakoid membrane, and the proton gradient is used to synthesize ATP. There are two general chemical reactions involved in the light reactions: water oxidation in photosystem II, and NADP reduction in photosystem I. Both of the photosystems are large multiprotein complexes contained within the thylakoid membranes of all types of plants, algae and cyanobacteria, and both photosystems capture the light by means of large antennae systems, consisting of chlorophylls and carotenoids. Photosystem II (PSII) utilizes solar energy for splitting water molecules, and transfers the electrons obtained from the water molecule via an electron transfer chain that ends with a plastoquinone. The excitation of the photosystem II reaction center (RC) via light absorption by chlorophylls in the antenna drives the transfer of a very high potential electron from the cluster of four chlorophylls bound to the D1- and D2-proteins (known as P680) to a pheophytin acceptor, resulting in a P680* radical. The radical transfers the electron to a firmly bound a plastoquinone (PQ) called QA, which transfers it to a second, not firmly bound PQ, called QB. When QB is fully reduced and protonated to PLASTOQUINOL-1 (PQH2) form, it diffuses from the QB-binding site into the lipid matrix of the membrane (for more information see photosystem II). The path between the two photosystems is not direct. The QB plastoquinone first transfers the electrons to a third complex, the plastoquinol--plastocyanin reductase (better known as the cytochrome b6f complex monomer), where the electrons are transferred to the protein plastocyanin. Finally plastocyanin travels to photosystem I, and delivers the electrons to one of its components, P700, which is located on the inside of the thylakoids (the lumen). photosystem I (PS I) catalyzes the light driven electron transfer from plastocyanin to a ferredoxin, which is on the stromal side of the membrane. As in photosystem II, photosystem I performs both light capturing and electron transfer. The light capturing is performed by the large antenna system that consists of 90 antenna chlorophylls and 22 carotenoids. The electron transport chain consists of six chlorophylls, two phylloquinones and three [4Fe-4S] iron-sulfur clusters. The electron transfer chain of PS I starts with P700, a heterodimer of a chlorophyll a and a chlorophyll a' (the C13 epimer of chlorophyll a). As in photosystem II, a high energy electron is removed from P700 after excitation by light, and that electron is transferred through the system. The role of the electron delivered from photosystem II by plastocyanin is to re-reduce P700. From P700 the electron is transferred stepwise to A (a chlorophyll a molecule), A0 (another chlorophyll a molecule), A1 (a phylloquinone molecule) and then through three 4Fe4S clusters, named FX, FA and FB. From the terminal 4Fe4S cluster, FB, the electron is transferred to the 2Fe2S cluster of a ferredoxin, which leaves photosystem I and transfers the electron to the ferredoxin-NADP oxidoreductase (EC 1.18.1.2), where NADP+ is finally reduced to NADPH. Under conditions of iron limitation, a flavodoxin may replace the ferredoxin [PMID 15977059]. Cyanobacterial PS I can exist in both trimeric and monomeric forms. The trimeric form has been shown to be the prominent oligomeric state at low light intensity. The monomeric unit of PSI from Synechococcus elongatus consists of 12 protein subunits, to which 127 cofactors are non-covalently bound. Some components of photosystem I and photosystem II in plants are different from those in photosynthetic microbes.

Steps:
1. hν [cytosol] + 2 plastoquinone + 4 H+ [out] + 2 H2O [in] => 2 plastoquinol + 4 H+ [in] + dioxygen [in] (EC 1.10.3.9; PSII-RXN)
   enzyme: photosystem II, encoded by ORUFI02G15680, ORUFI10G18630, ORUFI01G03400, ORUFI04G20590, ORUFI12G05900, ORUFI07G10090, ORUFI12G10120, ORUFI12G17740, ORUFI01G25650, ORUFI01G37660, ORUFI03G17590, ORUFI07G27000, ORUFI05G23560, ORUFI08G10140, ORUFI08G22680, ORUFI09G01580, ORUFI09G04950
2. a plastoquinol + 2 oxidized plastocyanin [in] + 2 H+ [out] => a plastoquinone + 4 H+ [in] + 2 reduced plastocyanin [in] (EC 7.1.1.6; PLASTOQUINOL--PLASTOCYANIN-REDUCTASE-RXN)
   enzyme: plastoquinol-plastocyanin reductase, encoded by ORUFI07G19100
3. hν [cytosol] + a reduced plastocyanin [in] + an oxidized ferredoxin [iron-sulfur] cluster [out] => an oxidized plastocyanin [in] + a reduced ferredoxin [iron-sulfur] cluster [out] (EC 1.97.1.12; RXN-15479)
   enzyme: photosystem I, encoded by ORUFI10G17480, ORUFI04G13240, ORUFI07G13960, ORUFI03G34340, ORUFI03G37580
4. NADP+ [out] + H+ [out] + 2 reduced ferredoxin [iron-sulfur] cluster [out] <=> 2 oxidized ferredoxin [iron-sulfur] cluster [out] + NADPH [out] (EC 1.18.1.2; 1.18.1.2-RXN)
   enzyme: ferredoxin-NADP+ reductase, encoded by ORUFI06G10530, ORUFI01G01390, ORUFI07G02800, ORUFI02G00370, ORUFI06G00520, ORUFI03G37990

Genes (29): ORUFI02G15680, ORUFI10G18630, ORUFI01G03400, ORUFI04G20590, ORUFI12G05900, ORUFI07G10090, ORUFI12G10120, ORUFI12G17740, ORUFI01G25650, ORUFI01G37660, ORUFI03G17590, ORUFI07G27000, ORUFI05G23560, ORUFI08G10140, ORUFI08G22680, ORUFI09G01580, ORUFI09G04950, ORUFI07G19100, ORUFI10G17480, ORUFI04G13240, ORUFI07G13960, ORUFI03G34340, ORUFI03G37580, ORUFI06G10530, ORUFI01G01390, ORUFI07G02800, ORUFI02G00370, ORUFI06G00520, ORUFI03G37990
